Organism: Phyllostachys edulis
Source: MapMan bin assignment (PLAZA 5.0)

Genes assigned to this bin (8):
PH02Gene18891, PH02Gene11884, PH02Gene17801, PH02Gene25258, PH02Gene24323, PH02Gene17795, PH02Gene18900, PH02Gene37316

MapMan bin: Protein modification > phosphorylation > CMGC protein kinase superfamily > CK-II protein kinase heterodimer > catalytic subunit alpha
Identifier: 18.4.3.9.1
Parent bin: Protein modification > phosphorylation > CMGC protein kinase superfamily > CK-II protein kinase heterodimer
